spermine and spermidine degradation I

Organism: Elaeis guineensis
Source: OilpalmCyc enzyme list, placed on PMN pathways by enzyme name (computationally predicted pathway/genome database)

Reactions in order:
1. acetyl-CoA + spermine => N1-acetylspermine + coenzyme A + H+ (EC 2.3.1.57; RXN-9939)
   no enzyme is linked to this step in the database
2. N1-acetylspermine + dioxygen + H2O => spermidine + 3-acetamidopropanal + hydrogen peroxide (EC 1.5.3.13; RXN-9940)
   enzyme: N1-acetylspermine oxidase, encoded by p5.00_sc00137_p0017
3. spermine + dioxygen + H2O => spermidine + 3-aminopropanal + hydrogen peroxide (EC 1.5.3.17, 1.5.3.16; RXN-9015)
   enzyme: spermine oxidase, encoded by p5.00_sc00049_p0104, p5.00_sc00056_p0034, p5.00_sc00137_p0017, p5.00_sc00016_p0059, p5.00_sc00017_p0047, p5.00_sc00091_p0001, p5.00_sc00026_p0037, p5.00_sc00027_p0038, p5.00_sc00027_p0040, p5.00_sc00027_p0048, p5.00_sc00028_p0074, p5.00_sc00407_p0001, p5.00_sc01259_p0002, p5.00_sc01572_p0001, p5.00_sc00097_p0038
4. acetyl-CoA + spermidine => N1-acetylspermidine + H+ + coenzyme A (EC 2.3.1.57; SPERMACTRAN-RXN)
   no enzyme is linked to this step in the database
   follows step 2
5. N1-acetylspermidine + dioxygen + H2O => putrescine + 3-acetamidopropanal + hydrogen peroxide (EC 1.5.3.13, 1.5.3.17; RXN-12091)
   enzyme: N1-acetylspermidine oxidase, encoded by p5.00_sc00049_p0104, p5.00_sc00056_p0034, p5.00_sc00016_p0059, p5.00_sc00017_p0047, p5.00_sc00091_p0001, p5.00_sc00026_p0037, p5.00_sc00027_p0038, p5.00_sc00027_p0040, p5.00_sc00027_p0048, p5.00_sc00028_p0074, p5.00_sc00407_p0001, p5.00_sc01259_p0002, p5.00_sc01572_p0001, p5.00_sc00097_p0038

Genes (15): p5.00_sc00137_p0017, p5.00_sc00049_p0104, p5.00_sc00056_p0034, p5.00_sc00016_p0059, p5.00_sc00017_p0047, p5.00_sc00091_p0001, p5.00_sc00026_p0037, p5.00_sc00027_p0038, p5.00_sc00027_p0040, p5.00_sc00027_p0048, p5.00_sc00028_p0074, p5.00_sc00407_p0001, p5.00_sc01259_p0002, p5.00_sc01572_p0001, p5.00_sc00097_p0038

Identifier: PWY-6117
Synonyms: polyamine degradation I
Pathway class: Spermine and Spermidine Degradation
Expected taxonomic range: Opisthokonta; Apicomplexa
References: PMID 13678416, 16756494, 15221502, 17371265

Summary (from the reference record of this pathway):
General Background Polyamines such as spermine and spermidine are required for normal cellular function through their interaction with cellular macromolecules. They are critical regulators of cell growth, differentiation and death. Their metabolism is complex and many mechanisms regulate their levels to maintain polyamine homeostasis, including transcriptional, translational and post-translational regulation. Polyamine research has been of particular interest in the development of drugs to treat parasitic infections and cancer. Polyamines are found in all forms of life with the exception of the Methanobacteriales and Halobacteriales orders of archaea. In eukaryotic cells, the three polyamines spermine, spermidine and putrescine are biosynthesized from L-arginine (via L-ornithine) and L-methionine (see pathways spermine biosynthesis, spermidine biosynthesis I and putrescine biosynthesis III). Their degradation has been described as a retroconversion (or counter-conversion) of the biosynthetic process. Reviewed in [PMID 13678416] and [PMID 16756494]. Also see putrescine degradation III. About This Pathway In mammalian cells, the main mechanism for spermine and spermidine degradation involves the use of acetyl-CoA to convert them to N1-acetylated derivatives in the cytosol (a rate-limiting, or regulatory step) controlled by the inducible enzyme spermidine/spermine N1-acetyltransferase. This is followed by oxidation of the N1-acetylated derivatives in perosxisomes by a peroxisomal polyamine oxidase that has a preference for acetylated substrates. In addition, a cytosolic spermine oxidase degrades spermine to spermidine. The 3-aminopropanal formed in this reaction is an intermediate in β-alanine biosynthesis (see β-alanine biosynthesis I and β-alanine biosynthesis). The metabolic fate of 3-acetamidopropanal is unclear, although it may be metabolized within peroxisomes by aldehyde and alcohol dehydrogenases and may give rise to β-alanine via EC 3.5.1.21 (reviewed in [PMID 15221502]). Hydrogen peroxide may be degraded by peroxisomal catalase. In addition to their retroconversion to spermidine or putrescine, the N1-acetylated derivatives are also be exported from normal cells into the extracellular environment, as is putrescine. However, they are found in high concentration inside cancer cells, which links altered polyamine metabolism with carcinogenesis. This is an active field of research. The direct conversion of spermine to spermidine without acetylation, via spermine oxidase, is a more recent discovery and its significance to polyamine metabolism is under investigation. Reviewed in [PMID 13678416, 16756494] and [PMID 17371265].
